Ndufaf3
Organism: Rattus norvegicus (translated from human by orthology)
Identifier: O08776
Protein name: NADH dehydrogenase [ubiquinone] 1 alpha subcomplex assembly factor 3

Regulation collected from pathway and interaction resources:
- Nr1i2 (Nuclear receptor subfamily 1 group I member 2) induces transcription of Ndufaf3 [HTRI, HTRIdb, DoRothEA confidence D; PMID 19129222]
- Binding partners, no direction known: Ndufaf4 [HINT, HuRI, IntAct; PMID 24344204, 25910212, 27499296, 33961781, 25416956, 32296183]; Snrpa [HuRI, IntAct; PMID 25416956, 32296183]